Transport in Pelobacter seleniigenes DSM 18267
Subsystem of EMBL GEMs Pelobacter seleniigenes DSM 18267, a genome-scale metabolic model of Pelobacter seleniigenes DSM 18267. It holds 59 reactions and 72 genes.
The model file names no subsystems; reactions are grouped by the subsystem or pathway that their identifiers have in BiGG, VMH, KEGG or MetaCyc, so a group may be only a fragment of its pathway.

1. 2 Phosphoglycolate transport inout via proton symport
   H+ [extracellular space] + 2-Phosphoglycolate [extracellular space] <=> 2-Phosphoglycolate [cytosol] + H+ [cytosol]

2. 6 Phospho D gluconate transport inout via proton symport
   H+ [extracellular space] + 6-Phospho-D-gluconate [extracellular space] <=> 6-Phospho-D-gluconate [cytosol] + H+ [cytosol]

3. L-alanine transport via ABC system
   ATP [cytosol] + H2O [cytosol] + L-Alanine [extracellular space] => ADP [cytosol] + L-Alanine [cytosol] + H+ [cytosol] + Phosphate [cytosol]
   Genes: (WP_029911911.1 and WP_029911914.1 and WP_029911917.1 and WP_029912350.1 and WP_029917540.1) or (WP_029912339.1 and WP_029917538.1 and WP_029917540.1 and WP_029917541.1 and WP_084167854.1)

4. Cadminum transport out via antiport
   Cadmium [cytosol] + H+ [extracellular space] + Potassium [extracellular space] => H+ [cytosol] + Potassium [cytosol] + Cadmium [extracellular space]
   Genes: WP_029918310.1

5. Cobalt (Co+2) transport via diffusion (extracellular to cytoplasm)
   Co2+ [cytosol] <=> Co2+ [extracellular space]
   Genes: WP_051689855.1

6. Copper export via ATPase, EC 3.6.3.4
   ATP [cytosol] + Cu2+ [cytosol] + H2O [cytosol] => ADP [cytosol] + H+ [cytosol] + Phosphate [cytosol] + Cu2+ [extracellular space]
   Genes: WP_029914369.1

7. Iron (II) transport via ABC system
   ATP [cytosol] + H2O [cytosol] + Fe2+ [extracellular space] => ADP [cytosol] + Fe2+ [cytosol] + H+ [cytosol] + Phosphate [cytosol]
   Genes: WP_029915491.1 or WP_051689734.1

8. Folate transport via proton simport
   H+ [extracellular space] + Folate [extracellular space] <=> H+ [cytosol] + Folate [cytosol]

9. D-fructose transport via PEP:Pyr PTS
   Phosphoenolpyruvate [cytosol] + D-Fructose [extracellular space] => D-Fructose 1-phosphate [cytosol] + Pyruvate [cytosol]
   Genes: WP_029910643.1 or WP_029915841.1 or (WP_029917224.1 and WP_029917228.1) or (WP_029910623.1 and WP_029910643.1 and WP_051689450.1)

10. D-galactonate transport via proton symport, reversible
   D-Galactonate [extracellular space] + H+ [extracellular space] <=> D-Galactonate [cytosol] + H+ [cytosol]
   Genes: WP_084167573.1

11. Galactarate transport in via proton symport
   H+ [extracellular space] + D Galactarate [extracellular space] => H+ [cytosol] + D Galactarate [cytosol]
   Genes: WP_084167573.1

12. D galactose transport in via proton symport
   D-Galactose [extracellular space] + H+ [extracellular space] => D-Galactose [cytosol] + H+ [cytosol]

13. Galactitol transport via PEP:Pyr PTS
   Phosphoenolpyruvate [cytosol] + Galactitol [extracellular space] => Galactitol 1-phosphate [cytosol] + Pyruvate [cytosol]

14. D-galacturonate transport via proton symport, reversible
   D-Galacturonate [extracellular space] + H+ [extracellular space] <=> D-Galacturonate [cytosol] + H+ [cytosol]
   Genes: WP_036682832.1

15. D-glucuronate transport via proton symport, reversible
   D-Glucuronate [extracellular space] + H+ [extracellular space] <=> D-Glucuronate [cytosol] + H+ [cytosol]
   Genes: WP_036682832.1

16. L-glutamine transport via ABC system, EC 3.6.3.21
   ATP [cytosol] + H2O [cytosol] + L-Glutamine [extracellular space] => ADP [cytosol] + L-Glutamine [cytosol] + H+ [cytosol] + Phosphate [cytosol]
   Genes: WP_029915781.1 and WP_029918496.1 and WP_036682878.1

17. L-glutamate transport via ABC system, EC 3.6.3.21
   ATP [cytosol] + H2O [cytosol] + L-Glutamate [extracellular space] => ADP [cytosol] + L-Glutamate [cytosol] + H+ [cytosol] + Phosphate [cytosol]
   Genes: WP_029918496.1 and WP_029918497.1

18. Glycine transport via ABC system
   ATP [cytosol] + H2O [cytosol] + Glycine [periplasm] => ADP [cytosol] + Glycine [cytosol] + H+ [cytosol] + Phosphate [cytosol]
   Genes: WP_029911898.1 and WP_029911901.1 and WP_051689515.1 and WP_084167761.1

19. Glycine betaine transport via proton symport, reversible
   Glycine betaine [extracellular space] + H+ [extracellular space] <=> Glycine betaine [cytosol] + H+ [cytosol]

20. Sn-Glycerol 3-phosphate transport via ABC system, EC 3.6.3.20
   ATP [cytosol] + H2O [cytosol] + Glycerol 3-phosphate [extracellular space] => ADP [cytosol] + Glycerol 3-phosphate [cytosol] + H+ [cytosol] + Phosphate [cytosol]
   Genes: WP_029913721.1 and WP_029913724.1 and WP_029913727.1 and WP_029913730.1

21. Glycerol transport via uniport (facilitated diffusion)
   Glycerol [extracellular space] => Glycerol [cytosol]
   Genes: WP_029914225.1

22. Hexadecanoate transport via proton symport
   H+ [extracellular space] + Hexadecanoate (n-C16:0) [extracellular space] => H+ [cytosol] + Hexadecanoate (n-C16:0) [cytosol]
   Genes: WP_036683094.1

23. Hexadecanoate transport via proton symport
   H+ [periplasm] + Hexadecanoate (n-C16:0) [periplasm] => H+ [cytosol] + Hexadecanoate (n-C16:0) [cytosol]
   Genes: WP_036683094.1

24. Indoleacetaldehyde transport  extracellular
   Indole 3 acetaldehyde [cytosol] <=> Indole 3 acetaldehyde [extracellular space]

25. L-isoleucine transport via ABC system
   ATP [cytosol] + H2O [cytosol] + L-Isoleucine [extracellular space] => ADP [cytosol] + H+ [cytosol] + L-Isoleucine [cytosol] + Phosphate [cytosol]
   Genes: (WP_029911911.1 and WP_029911914.1 and WP_029911917.1 and WP_029912350.1 and WP_029917540.1) or (WP_029912339.1 and WP_029917538.1 and WP_029917540.1 and WP_029917541.1 and WP_084167854.1)

26. Inositol transport in via proton symport
   H+ [extracellular space] + Myo-Inositol [extracellular space] <=> H+ [cytosol] + Myo-Inositol [cytosol]

27. Potassium transport via uniport (facilitated diffusion)
   Potassium [extracellular space] => Potassium [cytosol]
   Genes: WP_029915401.1

28. L-leucine transport via ABC system
   ATP [cytosol] + H2O [cytosol] + L-Leucine [extracellular space] => ADP [cytosol] + H+ [cytosol] + L-Leucine [cytosol] + Phosphate [cytosol]
   Genes: (WP_029911911.1 and WP_029911914.1 and WP_029911917.1 and WP_029912350.1 and WP_029917540.1) or (WP_029912339.1 and WP_029917538.1 and WP_029917540.1 and WP_029917541.1 and WP_084167854.1)

29. L lysine transport out via proton antiport reversible
   L-Lysine [cytosol] + H+ [extracellular space] => H+ [cytosol] + L-Lysine [extracellular space]
   Genes: WP_029912293.1 or WP_029914817.1

30. D malate transport in via proton symport
   H+ [extracellular space] + D-Malate [extracellular space] => H+ [cytosol] + D-Malate [cytosol]

31. Malate HNa lactate antiporter
   L-Lactate [cytosol] + Sodium [cytosol] + 2 H+ [extracellular space] + L-Malate [extracellular space] => 2 H+ [cytosol] + L-Malate [cytosol] + L-Lactate [extracellular space] + Sodium [extracellular space]
   Genes: WP_029910493.1

32. Magnesium transport in/out via permease (no H+)
   Magnesium [extracellular space] => Magnesium [cytosol]
   Genes: WP_029911081.1 or WP_051689855.1

33. Manganese transport in via proton symport
   H+ [extracellular space] + Mn2+ [extracellular space] => H+ [cytosol] + Mn2+ [cytosol]
   Genes: WP_051689825.1 or WP_051689905.1

34. NADH: quinone oxidoreductas, NQR-type
   4 H+ [cytosol] + Sodium [cytosol] + NADH [cytosol] + Ubiquinone-8 [cytosol] => NAD+ [cytosol] + Ubiquinol-8 [cytosol] + 3 H+ [periplasm] + Sodium [periplasm]
   Genes: WP_029914646.1 and WP_029914648.1 and WP_029914650.1 and WP_029914652.1 and WP_029914654.1 and WP_029914656.1

35. Ammonia ireversible transport (periplasm)
   H+ [periplasm] + Ammonium [periplasm] => H+ [cytosol] + Ammonium [cytosol]
   Genes: WP_051689805.1 or WP_051689889.1

36. Nickel transport via ABC system, EC 3.6.3.24
   ATP [cytosol] + H2O [cytosol] + Nickel [extracellular space] => ADP [cytosol] + H+ [cytosol] + Nickel [cytosol] + Phosphate [cytosol]

37. O-antigen unit (O5) translocase
   H+ [periplasm] + Undecaprenyl diphosphate galactose-rhamnose-mannose-abequose-acetyl [cytosol] => H+ [cytosol] + Undecaprenyl diphosphate galactose-rhamnose-mannose-abequose-acetyl [periplasm]

38. O-antigen unit (O5) translocase
   Undecaprenyl diphosphate galactose-rhamnose-mannose-abequose-acetyl [periplasm] => Undecaprenyl diphosphate galactose-rhamnose-mannose-abequose-acetyl [extracellular space]

39. Octadecanoate transport via proton symport
   H+ [extracellular space] + Octadecanoate (n-C18:0) [extracellular space] => H+ [cytosol] + Octadecanoate (n-C18:0) [cytosol]
   Genes: WP_036683094.1

40. Octadecanoate transport via proton symport
   H+ [periplasm] + Octadecanoate (n-C18:0) [periplasm] => H+ [cytosol] + Octadecanoate (n-C18:0) [cytosol]
   Genes: WP_051689457.1

41. Octadecenoate transport via proton symport
   H+ [periplasm] + Octadecenoate (n-C18:1) [periplasm] => H+ [cytosol] + Octadecenoate (n-C18:1) [cytosol]
   Genes: WP_051689457.1

42. PACt2r
   H+ [extracellular space] + Phenylacetic acid [extracellular space] <=> H+ [cytosol] + Phenylacetic acid [cytosol]

43. Pdima translocase
   Phthiocerol dimycocerosate A (Mtb) [cytosol] => Phthiocerol dimycocerosate A (Mtb) [extracellular space]

44. L-proline transport via ABC system
   ATP [cytosol] + H2O [cytosol] + L-Proline [extracellular space] => ADP [cytosol] + H+ [cytosol] + Phosphate [cytosol] + L-Proline [cytosol]
   Genes: WP_029915734.1 and WP_036683149.1 and WP_036683761.1

45. Putrescine transport via ABC system, EC 3.6.3.31
   ATP [cytosol] + H2O [cytosol] + Putrescine [extracellular space] => ADP [cytosol] + H+ [cytosol] + Phosphate [cytosol] + Putrescine [cytosol]
   Genes: WP_029917423.1 and WP_029917424.1 and WP_029917426.1 and WP_036684235.1

46. Agmatine/putrescine antiporter (periplasm)
   Putrescine [cytosol] + Agmatine [periplasm] <=> Agmatine [cytosol] + Putrescine [periplasm]
   Genes: WP_029918170.1

47. Ferredoxin:NAD oxidoreductase ( 2 protons traslocation)
   3 H+ [cytosol] + NAD+ [cytosol] + Ferredoxin (reduced form 4:2) [cytosol] => NADH [cytosol] + 2 H+ [extracellular space] + Ferredoxin (oxidized form 4:2) [cytosol]
   Genes: WP_029914803.1 and WP_029914805.1 and WP_029914809.1 and WP_029914811.1 and WP_029914813.1 and WP_029914815.1

48. Sulfur diffusion
   Sulfur [extracellular space] <=> Sulfur [cytosol]
   Genes: none (spontaneous)

49. Tartrate/succinate antiporter
   Succinate [cytosol] + L-tartrate [extracellular space] <=> L-tartrate [cytosol] + Succinate [extracellular space]
   Genes: WP_029913893.1

50. Trehalose  transport via ABC system
   ATP [cytosol] + H2O [cytosol] + Trehalose [extracellular space] => ADP [cytosol] + H+ [cytosol] + Phosphate [cytosol] + Trehalose [cytosol]

51. Tetradecanoate transport via proton symport
   H+ [extracellular space] + Tetradecanoate (n-C14:0) [extracellular space] => H+ [cytosol] + Tetradecanoate (n-C14:0) [cytosol]
   Genes: WP_036683094.1

52. Uracil transport in via proton symport
   H+ [extracellular space] + Uracil [extracellular space] => H+ [cytosol] + Uracil [cytosol]
   Genes: WP_029911839.1

53. L-valine transport via ABC system
   ATP [cytosol] + H2O [cytosol] + L-Valine [extracellular space] => ADP [cytosol] + H+ [cytosol] + Phosphate [cytosol] + L-Valine [cytosol]
   Genes: (WP_029911911.1 and WP_029911914.1 and WP_029911917.1 and WP_029912350.1 and WP_029917540.1) or (WP_029912339.1 and WP_029917538.1 and WP_029917540.1 and WP_029917541.1 and WP_084167854.1)

54. Xanthine transport in via proton symport
   H+ [extracellular space] + Xanthine [extracellular space] => H+ [cytosol] + Xanthine [cytosol]
   Genes: WP_029916930.1

55. Zinc transport out via antiport
   Zinc [cytosol] + H+ [extracellular space] + Potassium [extracellular space] => H+ [cytosol] + Potassium [cytosol] + Zinc [extracellular space]
   Genes: WP_029918310.1

56. Calcium efflux  via ABC system, EC 3.6.3, 3.6.3.8
   ATP [cytosol] + Calcium [cytosol] + H2O [cytosol] => ADP [cytosol] + H+ [cytosol] + Phosphate [cytosol] + Calcium [extracellular space]
   Genes: WP_051689442.1

57. Citrate transport in via Ca complex
   Calcium [extracellular space] + Citrate [extracellular space] + H+ [extracellular space] => Calcium [cytosol] + Citrate [cytosol] + H+ [cytosol]
   Genes: WP_029914530.1

58. Nitrite transport in via proton symport, reversible
   H+ [extracellular space] + Nitrite [extracellular space] <=> H+ [cytosol] + Nitrite [cytosol]
   Genes: WP_029917022.1

59. Nitrate transport in via nitrite antiport
   Nitrite [cytosol] + Nitrate [extracellular space] => Nitrate [cytosol] + Nitrite [extracellular space]
   Genes: WP_029917022.1